# Cell wall organisation > sporopollenin > biosynthesis > long-chain fatty acid hydroxylase

Organism: Gossypium hirsutum
Source: MapMan bin assignment (PLAZA 5.0)

Genes assigned to this bin (2):
- Gohir.D12G167100
- Gohir.A12G164100

Identifier: 21.8.1.8
Parent bin: Cell wall organisation > sporopollenin > biosynthesis
